AGORA2 Bacteroides fragilis str 3986 T B 9: Aminosugar metabolism
Organism: Bacteroides fragilis str 3986 T B 9
20 reactions and 52 genes.

1. Hexosaminidase (AHEXASE3), EC 3.2.1.52
   N,N-diacetylchitobiose + H2O <-> 2 N-acetyl-D-glucosamine  (cytosol)
   Genes: M083_RS05480 or M083_RS07885 or M083_RS08035 or M083_RS18820 or M083_RS18825 or M083_RS08000 or M083_RS07900 or M083_RS11795 or M083_RS16620 or M083_RS13360 or M083_RS07850 or M083_RS13390 or M083_RS13370 or M083_RS08050 or M083_RS18100 or M083_RS17985 or M083_RS19530

2. N-Acetylglucosamine 2-Epimerase (ACGAM2E), EC 5.1.3.8
   N-acetyl-D-glucosamine <-> N-acetyl-D-mannosamine  (cytosol)
   Genes: M083_RS17400 or M083_RS0121390

3. N-acetylneuraminate synthase (ACNAMS), EC 2.5.1.56, 4.1.3.19
   N-acetyl-D-mannosamine + H2O + Phosphoenolpyruvate -> N-acetylneuraminate + phosphate  (cytosol)
   Genes: M083_RS01645

4. N-Acetylneuraminate lyase (ACNML), EC 4.1.3.3
   N-acetylneuraminate -> N-acetyl-D-mannosamine + Pyruvate  (cytosol)
   Genes: M083_RS05015 or M083_RS13490

5. N-Acetyl-D-Mannosamine Kinase (AMANK), EC 2.7.1.60
   N-acetyl-D-mannosamine + ATP -> N-acetyl-D-mannosamine 6-phosphate(2-) + ADP + H+  (cytosol)

6. N-acetylmannosamine 6-phosphate epimerase (AMANAPEr), EC 5.1.3.9
   N-acetyl-D-mannosamine 6-phosphate(2-) <-> N-acetyl-D-glucosamine 6-phosphate(2-)  (cytosol)

7. N-Acetylglucosamine-6-Phosphate Deacetylase (AGDC), EC 3.5.1.25
   N-acetyl-D-glucosamine 6-phosphate(2-) + H2O -> Acetate + D-Glucosamine 6-phosphate  (cytosol)
   Genes: M083_RS08685

8. Glucosamine-6-Phosphate Deaminase (G6PDA), EC 3.5.99.6
   D-Glucosamine 6-phosphate + H2O -> D-Fructose 6-phosphate + Ammonium  (cytosol)
   Genes: M083_RS08680 or M083_RS16845

9. Glutamine-Fructose-6-Phosphate Transaminase (GF6PTA), EC 2.6.1.16
   D-Fructose 6-phosphate + L-glutamine -> D-Glucosamine 6-phosphate + L-glutamate  (cytosol)
   Genes: M083_RS01255 or M083_RS10080

10. UDP-N-acetyl-D-glucosamine 2-epimerase (Hydrolysis) (UAG2EMA), EC 3.2.1.183, 5.1.3.14, 5.1.3.7
   H2O + UDP-N-acetyl-alpha-D-glucosamine(2-) <-> N-acetyl-D-mannosamine + H+ + UDP  (cytosol)
   Genes: M083_RS05130 or M083_RS12635 or M083_RS12935 or M083_RS17530 or M083_RS02000

11. CMP Sialic Acid Synthase (CMPSAS), EC 2.7.7.43
   N-acetylneuraminate + CTP -> CMP-N-acetyl-beta-neuraminate(2-) + Diphosphate  (cytosol)
   Genes: M083_RS04505 or M083_RS01630 or M083_RS13385

12. CDPglucose 4,6-hydro-lyase (CDPGHL), EC 4.2.1.45
   CDPglucose -> CDP-4-dehydro-6-deoxy-D-glucose + H2O  (cytosol)
   Genes: M083_RS06245

13. Hexokinase (D-Glucosamine:ATP) (HEX10), EC 2.7.1.1, 2.7.1.8
   ATP + D-Glucosamine -> ADP + D-Glucosamine 6-phosphate + H+  (cytosol)

14. UDP-N-Acetylglucosamine Diphosphorylase (UAGDP), EC 2.7.7.23
   N-Acetyl-D-glucosamine 1-phosphate + H+ + UTP -> Diphosphate + UDP-N-acetyl-alpha-D-glucosamine(2-)  (cytosol)

15. UDP-N-acetylglucosamine 2-epimerase (UAG2E), EC 5.1.3.14
   UDP-N-acetyl-alpha-D-glucosamine(2-) <-> UDP-N-acetyl-D-mannosamine  (cytosol)
   Genes: M083_RS02000 or M083_RS12935 or M083_RS17530 or M083_RS12635 or M083_RS05130

16. beta-1,4-N-acetylmannosaminyltransferase (UACMAMAT), EC 2.4.1.187
   UDP-N-acetyl-D-mannosamine + Undecaprenyl diphospho N-acetyl-glucosamine <-> N-Acetyl-beta-D-mannosaminyl-1,4-N-acetyl-D- glucosaminyldiphosphoundecaprenol + H+ + UDP  (cytosol)
   Genes: M083_RS09555

17. UDP-N-acetyl-D-mannosamine oxidoreductase (UACMAMO), EC 1.1.1.336
   H2O + 2 NAD+ + UDP-N-acetyl-D-mannosamine -> 3 H+ + 2 NADH + UDP-N-acetyl-D-mannosaminouronate  (cytosol)
   Genes: M083_RS16315 or M083_RS05125 or M083_RS01995

18. UDP-N-Acetylglucosamine 4-Epimerase (UAG4E), EC 5.1.3.7
   UDP-N-acetyl-alpha-D-glucosamine(2-) <-> UDP-N-acetyl-D-galactosamine(2-)  (cytosol)
   Genes: M083_RS00085 or M083_RS00430 or M083_RS16290 or M083_RS10285 or M083_RS10375 or M083_RS00630 or M083_RS05090 or M083_RS06250 or M083_RS12920

19. UDP-N-acetylglucosamine acyltransferase (UAGAAT), EC 2.3.1.129
   (R)-3-Hydroxytetradecanoyl-[acyl-carrier protein] + UDP-N-acetyl-alpha-D-glucosamine(2-) <-> acyl carrier protein + UDP-3-O-(3-hydroxytetradecanoyl)-N-acetylglucosamine  (cytosol)
   Genes: M083_RS20390 or M083_RS17160

20. UDP-N-acetylglucosamine 1-carboxyvinyltransferase (EC 2.5.1.7) (UAGCVT_r)
   Phosphoenolpyruvate + UDP-N-acetyl-alpha-D-glucosamine(2-) <-> phosphate + UDP-N-acetyl-3-O-(1-carboxyvinyl)-D-glucosamine  (cytosol)
   Genes: M083_RS06095

Genes: M083_RS17400, M083_RS0121390, M083_RS01645, M083_RS05015, M083_RS13490, M083_RS08685, M083_RS05480, M083_RS07885, M083_RS08035, M083_RS18820, M083_RS18825, M083_RS08000, M083_RS07900, M083_RS11795, M083_RS16620, M083_RS13360, M083_RS07850, M083_RS13390, M083_RS13370, M083_RS08050, M083_RS18100, M083_RS17985, M083_RS19530, M083_RS06245, M083_RS04505, M083_RS01630, M083_RS13385, M083_RS08680, M083_RS16845, M083_RS01255, M083_RS10080, M083_RS09555, M083_RS16315, M083_RS05125, M083_RS01995, M083_RS02000, M083_RS12935, M083_RS17530, M083_RS12635, M083_RS05130, M083_RS00085, M083_RS00430, M083_RS16290, M083_RS10285, M083_RS10375, M083_RS00630, M083_RS05090, M083_RS06250, M083_RS12920, M083_RS20390, M083_RS17160, M083_RS06095